# Selenocompound metabolism - Mycolicibacterium monacense
KEGG pathway mmon00450
Organism: Mycolicibacterium monacense (Prokaryotes > Bacteria > Actinomycetota > Mycolicibacterium)
Projected from a reference pathway through KEGG orthologs, so not all of it need apply to this organism.
Class: Metabolism > Metabolism of other amino acids

[Reactions]
- L-Selenocysteine => L-Alanine + Hydrogen selenide. L-Selenocysteine + Reduced acceptor <=> Hydrogen selenide + L-Alanine + Acceptor (R03599, EC 4.4.1.16). Catalysed by cysteine desulfurase / selenocysteine lyase: EWR22_12390.
- Hydrogen selenide => Selenophosphoric acid. ATP + Hydrogen selenide + H2O <=> AMP + Selenophosphoric acid + Orthophosphate (R03595, EC 2.7.9.3). Catalysed by selenide, water dikinase: selD (EWR22_28075).
- L-Seryl-tRNA(Sec) + Selenophosphoric acid => L-Selenocysteinyl-tRNA(Sec). L-Seryl-tRNA(Sec) + Selenophosphoric acid <=> L-Selenocysteinyl-tRNA(Sec) + Orthophosphate (R08219, EC 2.9.1.1). Catalysed by L-seryl-tRNA(Ser) seleniumtransferase: EWR22_28085.
- Selenate => Adenylyl selenate. ATP + Selenate <=> Diphosphate + Adenylyl selenate (R04929, EC 2.7.7.4). Catalysed by bifunctional enzyme CysN/CysC: cysC (EWR22_02025), cysN (EWR22_20215); sulfate adenylyltransferase subunit 2: cysD (EWR22_02030), cysD (EWR22_20220).
- Se-Methyl-L-selenocysteine => Methaneselenol. Se-Methyl-L-selenocysteine + H2O <=> Pyruvate + Ammonia + Methaneselenol (R09366, EC 4.4.1.1). Catalysed by cystathionine gamma-lyase: EWR22_09790.
- L-Selenocysteine => L-Selenocystathionine. O-Phosphorylhomoserine + L-Selenocysteine <=> L-Selenocystathionine + Orthophosphate (R04944, EC 2.5.1.48). Catalysed by cystathionine gamma-synthase: EWR22_22440.
- Selenohomocysteine => L-Selenomethionine. Selenohomocysteine + 5-Methyltetrahydropteroyltri-L-glutamate <=> L-Selenomethionine + Tetrahydropteroyltri-L-glutamate (R09365, EC 2.1.1.13). Catalysed by 5-methyltetrahydrofolate--homocysteine methyltransferase: metH (EWR22_16625).
- L-Selenomethionine => Methaneselenol. L-Selenomethionine + H2O <=> Methaneselenol + Ammonia + 2-Oxobutanoate (R04770, EC 4.4.1.1). Catalysed by cystathionine gamma-lyase: EWR22_09790.
- L-Selenomethionine => Selenomethionyl-tRNA(Met). ATP + L-Selenomethionine + tRNA(Met) <=> AMP + Diphosphate + Selenomethionyl-tRNA(Met) (R04773, EC 6.1.1.10). Catalysed by methionyl-tRNA synthetase: EWR22_23020.
- L-Selenocysteine => L-Selenocystathionine. O-Succinyl-L-homoserine + L-Selenocysteine <=> L-Selenocystathionine + Succinate (R04946, EC 2.5.1.48). Catalysed by cystathionine gamma-synthase: EWR22_22440.
- Selenite => Hydrogen selenide. Hydrogen selenide + 3 NADP+ + 3 H2O <=> Selenite + 3 NADPH + 5 H+ (R03596, EC 1.8.1.9). Catalysed by thioredoxin reductase (NADPH): EWR22_05725, trxA (EWR22_12420), trxA (EWR22_28560), trxB (EWR22_29010).
- Methylselenic acid => Methaneselenol. 2 NADPH + 2 H+ + Methylselenic acid <=> 2 NADP+ + 2 H2O + Methaneselenol (R09372, EC 1.8.1.9). Catalysed by thioredoxin reductase (NADPH): EWR22_05725, trxA, trxB.
